TRNA-queuosine biosynthesis in Desulfurobacterium thermolithotrophum DSM 11699

Class: tRNA modification. Proteins placed by automatic annotation (unreviewed entries).

Member: preQ1 synthase (EC 1.7.1.13). Genes: queF (Dester_0234, F0S1N6)
  7-aminomethyl-7-carbaguanine + 2 NADP(+) = 7-cyano-7-carbaguanine + 2 NADPH + 3 H(+) [RHEA:13409]
Member: tRNA-guanosine(34) preQ1 transglycosylase (EC 2.4.2.29). Genes: tgt (Dester_1006, F0S473)
  7-aminomethyl-7-carbaguanine + guanosine(34) in tRNA = 7-aminomethyl-7-carbaguanosine(34) in tRNA + guanine [RHEA:24104]
Member: S-adenosylmethionine:tRNA ribosyltransferase-isomerase (EC 2.4.99.17). Genes: queA (Dester_1458, F0S207)
  7-aminomethyl-7-carbaguanosine(34) in tRNA + S-adenosyl-L-methionine = epoxyqueuosine(34) in tRNA + adenine + L-methionine + 2 H(+) [RHEA:32155]
Member: epoxyqueuosine reductase (EC 1.17.99.6). Genes: queH (Dester_1122, F0S080)
  epoxyqueuosine(34) in tRNA + AH2 = queuosine(34) in tRNA + A + H2O [RHEA:32159]
